Creatine biosynthesis in Delphinapterus leucas

Class: Amine and polyamine biosynthesis. Proteins placed by automatic annotation (unreviewed entries).

Sub-pathway: creatine from L-arginine and glycine
Step 1 of 2: glycine amidinotransferase (EC 2.1.4.1). Genes: GATM (A0A2Y9PCB0)
  L-arginine + glycine = guanidinoacetate + L-ornithine [RHEA:13201]
  taurine + L-arginine = taurocyamine + L-ornithine [RHEA:75947]
  4-aminobutanoate + L-arginine = 4-guanidinobutanoate + L-ornithine [RHEA:75939]
  beta-alanine + L-arginine = 3-guanidinopropanoate + L-ornithine [RHEA:75943]
Step 2 of 2: guanidinoacetate N-methyltransferase (EC 2.1.1.2). Genes: GAMT (A0A2Y9MK23)
  guanidinoacetate + S-adenosyl-L-methionine = creatine + S-adenosyl-L-homocysteine + H(+) [RHEA:10656]
